Organism: Pseudothermotoga thermarum DSM 5069. Proteins placed by automatic annotation (unreviewed entries).

Sub-pathway: IMP from 5-formamido-1-(5-phospho-D-ribosyl)imidazole-4-carboxamide
Step 1 of 1: IMP cyclohydrolase (EC 3.5.4.10); phosphoribosylaminoimidazolecarboxamide formyltransferase (EC 2.1.2.3). Genes: purH (Theth_0462, F7YWW3)
  IMP + H2O = 5-formamido-1-(5-phospho-D-ribosyl)imidazole-4-carboxamide [RHEA:18445]
  (6R)-10-formyltetrahydrofolate + 5-amino-1-(5-phospho-beta-D-ribosyl)imidazole-4-carboxamide = 5-formamido-1-(5-phospho-D-ribosyl)imidazole-4-carboxamide + (6S)-5,6,7,8-tetrahydrofolate [RHEA:22192]

Sub-pathway: N(1)-(5-phospho-D-ribosyl)glycinamide from 5-phospho-alpha-D-ribose 1-diphosphate
Step 1 of 2: amidophosphoribosyltransferase (EC 2.4.2.14). Genes: purF (Theth_0459, F7YWW0)
  5-phospho-beta-D-ribosylamine + L-glutamate + diphosphate = 5-phospho-alpha-D-ribose 1-diphosphate + L-glutamine + H2O [RHEA:14905]
Step 2 of 2: phosphoribosylamine--glycine ligase (EC 6.3.4.13). Genes: purD (Theth_0463, F7YWW4)
  5-phospho-beta-D-ribosylamine + glycine + ATP = N(1)-(5-phospho-beta-D-ribosyl)glycinamide + ADP + phosphate + H(+) [RHEA:17453]

Sub-pathway: N(2)-formyl-N(1)-(5-phospho-D-ribosyl)glycinamide from N(1)-(5-phospho-D-ribosyl)glycinamide (10-formyl THF route)
Step 1 of 1: phosphoribosylglycinamide formyltransferase 1 (EC 2.1.2.2). Genes: purN (Theth_0461, F7YWW2)
  N(1)-(5-phospho-beta-D-ribosyl)glycinamide + (6R)-10-formyltetrahydrofolate = N(2)-formyl-N(1)-(5-phospho-beta-D-ribosyl)glycinamide + (6S)-5,6,7,8-tetrahydrofolate + H(+) [RHEA:15053]

Sub-pathway: 5-amino-1-(5-phospho-D-ribosyl)imidazole from N(2)-formyl-N(1)-(5-phospho-D-ribosyl)glycinamide
Step 1 of 2: phosphoribosylformylglycinamidine synthase (EC 6.3.5.3). Genes: purS (Theth_0456, F7YWV7), purL (Theth_0458, F7YWV9)
  N(2)-formyl-N(1)-(5-phospho-beta-D-ribosyl)glycinamide + L-glutamine + ATP + H2O = 2-formamido-N(1)-(5-O-phospho-beta-D-ribosyl)acetamidine + L-glutamate + ADP + phosphate + H(+) [RHEA:17129]
Step 1 of 2: phosphoribosylformylglycinamidine synthase (EC 6.3.5.3); glutaminase (EC 3.5.1.2). Genes: purQ (Theth_0457, F7YWV8)
  N(2)-formyl-N(1)-(5-phospho-beta-D-ribosyl)glycinamide + L-glutamine + ATP + H2O = 2-formamido-N(1)-(5-O-phospho-beta-D-ribosyl)acetamidine + L-glutamate + ADP + phosphate + H(+) [RHEA:17129]
  L-glutamine + H2O = L-glutamate + NH4(+) [RHEA:15889]
Step 2 of 2: phosphoribosylformylglycinamidine cyclo-ligase (EC 6.3.3.1). Genes: purM (Theth_0460, F7YWW1)
  2-formamido-N(1)-(5-O-phospho-beta-D-ribosyl)acetamidine + ATP = 5-amino-1-(5-phospho-beta-D-ribosyl)imidazole + ADP + phosphate + H(+) [RHEA:23032]

Sub-pathway: 5-amino-1-(5-phospho-D-ribosyl)imidazole-4-carboxylate from 5-amino-1-(5-phospho-D-ribosyl)imidazole (N5-CAIR route)
Step 1 of 2: 5-(carboxyamino)imidazole ribonucleotide synthase (EC 6.3.4.18). Genes: purK (Theth_0190, F7YV08)
  5-amino-1-(5-phospho-beta-D-ribosyl)imidazole + hydrogencarbonate + ATP = 5-carboxyamino-1-(5-phospho-D-ribosyl)imidazole + ADP + phosphate + 2 H(+) [RHEA:19317]
Step 2 of 2: 5-(carboxyamino)imidazole ribonucleotide mutase (EC 5.4.99.18). Genes: purE (Theth_0191, F7YV09), purE (Theth_0454, F7YWV5)
  5-carboxyamino-1-(5-phospho-D-ribosyl)imidazole + H(+) = 5-amino-1-(5-phospho-D-ribosyl)imidazole-4-carboxylate [RHEA:13193]

Sub-pathway: 5-amino-1-(5-phospho-D-ribosyl)imidazole-4-carboxamide from 5-amino-1-(5-phospho-D-ribosyl)imidazole-4-carboxylate
Step 1 of 2: phosphoribosylaminoimidazolesuccinocarboxamide synthase (EC 6.3.2.6). Genes: purC (Theth_0455, F7YWV6)
  5-amino-1-(5-phospho-D-ribosyl)imidazole-4-carboxylate + L-aspartate + ATP = (2S)-2-[5-amino-1-(5-phospho-beta-D-ribosyl)imidazole-4-carboxamido]succinate + ADP + phosphate + 2 H(+) [RHEA:22628]
Step 2 of 2: adenylosuccinate lyase (EC 4.3.2.2). Genes: Theth_1862 (F7YWC5)
  (2S)-2-[5-amino-1-(5-phospho-beta-D-ribosyl)imidazole-4-carboxamido]succinate = 5-amino-1-(5-phospho-beta-D-ribosyl)imidazole-4-carboxamide + fumarate [RHEA:23920]
  N(6)-(1,2-dicarboxyethyl)-AMP = fumarate + AMP [RHEA:16853]

Pathway: IMP biosynthesis via de novo pathway (purine metabolism) in Pseudothermotoga thermarum DSM 5069.
